One subsystem of Path2Models BMID000000140997, a genome-scale metabolic model of Accumulibacter phosphatis (strain UW-1): 2 reactions and 1 gene.
The model assigns no subsystems; reactions are grouped by the KEGG pathway of their KEGG reaction, so a group may be only a fragment of its pathway. Arrows are two-way because the pipeline did not curate directions.

1. 4-fluoromuconolactone lactonohydrolase, EC 3.1.1.45
   H2O + 4-Fluoromuconolactone ⇌ 2 H(+) + maleylacetate + fluoride  (intracellular)
   Genes: CAP2UW1_2839
   KEGG R08121

2. 5-fluoromuconolactone lactonohydrolase, EC 3.1.1.45
   H2O + 5-Fluoromuconolactone ⇌ 2 H(+) + maleylacetate + fluoride  (intracellular)
   Genes: CAP2UW1_2839
   KEGG R08120

Subsystem: Fluorobenzoate degradation